L-lysine biosynthesis via DAP pathway in Rhizobium gallicum bv. gallicum R602sp

Class: Amino-acid biosynthesis. Proteins placed by automatic annotation (unreviewed entries).

Sub-pathway: (S)-tetrahydrodipicolinate from L-aspartate
Step 1 of 4: aspartate kinase (EC 2.7.2.4). Genes: lysC (RGR602_CH03672, A0A0B4X8P9)
  L-aspartate + ATP = 4-phospho-L-aspartate + ADP [RHEA:23776]
Step 2 of 4: aspartate-semialdehyde dehydrogenase (EC 1.2.1.11). Genes: asd (RGR602_CH04025, A0A0B4X7Z7)
  L-aspartate 4-semialdehyde + phosphate + NADP(+) = 4-phospho-L-aspartate + NADPH + H(+) [RHEA:24284]
Step 3 of 4: 4-hydroxy-tetrahydrodipicolinate synthase (EC 4.3.3.7). Genes: dapA-1 (RGR602_CH01276, A0A0B4X277)
  L-aspartate 4-semialdehyde + pyruvate = (2S,4S)-4-hydroxy-2,3,4,5-tetrahydrodipicolinate + H2O + H(+) [RHEA:34171]
Step 4 of 4: 4-hydroxy-tetrahydrodipicolinate reductase (EC 1.17.1.8). Genes: dapB (RGR602_CH00191, A0A0B4WYC8)
  (S)-2,3,4,5-tetrahydrodipicolinate + NAD(+) + H2O = (2S,4S)-4-hydroxy-2,3,4,5-tetrahydrodipicolinate + NADH + H(+) [RHEA:35323]
  (S)-2,3,4,5-tetrahydrodipicolinate + NADP(+) + H2O = (2S,4S)-4-hydroxy-2,3,4,5-tetrahydrodipicolinate + NADPH + H(+) [RHEA:35331]

Sub-pathway: LL-2,6-diaminopimelate from (S)-tetrahydrodipicolinate (succinylase route)
Step 1 of 3: 2,3,4,5-tetrahydropyridine-2,6-dicarboxylate N-succinyltransferase (EC 2.3.1.117). Genes: dapD (RGR602_CH00447, A0A0B4WXX4)
  (S)-2,3,4,5-tetrahydrodipicolinate + succinyl-CoA + H2O = (S)-2-succinylamino-6-oxoheptanedioate + CoA [RHEA:17325]
Step 3 of 3: succinyl-diaminopimelate desuccinylase (EC 3.5.1.18). Genes: dapE (RGR602_CH00446, A0A0B4WZ29)
  N-succinyl-(2S,6S)-2,6-diaminopimelate + H2O = (2S,6S)-2,6-diaminopimelate + succinate [RHEA:22608]

Sub-pathway: DL-2,6-diaminopimelate from LL-2,6-diaminopimelate
Step 1 of 1: diaminopimelate epimerase (EC 5.1.1.7). Genes: dapF (RGR602_CH03870, A0A0B4X972)
  (2S,6S)-2,6-diaminopimelate = meso-2,6-diaminopimelate [RHEA:15393]

Sub-pathway: L-lysine from DL-2,6-diaminopimelate
Step 1 of 1: diaminopimelate decarboxylase (EC 4.1.1.20). Genes: lysA (RGR602_CH03719, A0A0B4X4H9)
  meso-2,6-diaminopimelate + H(+) = L-lysine + CO2 [RHEA:15101]
